Fatty acid biosynthesis in Deinococcus geothermalis DSM 11300

Class: Lipid metabolism. Proteins placed by automatic annotation (unreviewed entries).

Member: 3-oxoacyl-[acyl-carrier-protein] reductase (EC 1.1.1.100). Genes: Dgeo_0435 (Q1J196)
  a (3R)-hydroxyacyl-[ACP] + NADP(+) = a 3-oxoacyl-[ACP] + NADPH + H(+) [RHEA:17397]
Member: beta-ketoacyl-[acyl-carrier-protein] synthase I (EC 2.3.1.41); beta-ketoacyl-[acyl-carrier-protein] synthase II (EC 2.3.1.179). Genes: Dgeo_0437 (Q1J194)
  a fatty acyl-[ACP] + malonyl-[ACP] + H(+) = a 3-oxoacyl-[ACP] + holo-[ACP] + CO2 [RHEA:22836]
  (9Z)-hexadecenoyl-[ACP] + malonyl-[ACP] + H(+) = 3-oxo-(11Z)-octadecenoyl-[ACP] + holo-[ACP] + CO2 [RHEA:55040]
Other members. Genes: Dgeo_0467 (Q1J164)
